Organism: Acinetobacter bereziniae LMG 1003 = CIP 70.12. Proteins placed by automatic annotation (unreviewed entries).

Member: molybdopterin synthase (EC 2.8.1.12). Genes: F938_02739 (N9EI08)
  2 [molybdopterin-synthase sulfur-carrier protein]-C-terminal-Gly-aminoethanethioate + cyclic pyranopterin phosphate + H2O = molybdopterin + 2 [molybdopterin-synthase sulfur-carrier protein]-C-terminal Gly-Gly + 2 H(+) [RHEA:26333]
Member: molybdopterin molybdotransferase (EC 2.10.1.1). Genes: F938_02737 (N9D8P6), F938_02396 (N9EKE4)
  adenylyl-molybdopterin + molybdate = Mo-molybdopterin + AMP + H(+) [RHEA:35047]
Other members. Genes: F938_02738 (N9EPH6)

Pathway: molybdopterin biosynthesis (cofactor biosynthesis) in Acinetobacter bereziniae LMG 1003 = CIP 70.12.
